Oxidative Phosphorylation in Sphingobacterium paucimobilis HER1398
Subsystem of EMBL GEMs Sphingobacterium paucimobilis HER1398, a genome-scale metabolic model of Sphingobacterium paucimobilis HER1398. It holds 10 reactions and 17 genes.
The model file names no subsystems; reactions are grouped by the subsystem or pathway that their identifiers have in BiGG, VMH, KEGG or MetaCyc, so a group may be only a fragment of its pathway.

- ATP [cytosol] + H2O [cytosol] + Calcium [extracellular space] → ADP [cytosol] + Calcium [cytosol] + H+ [cytosol] + Phosphate [cytosol]. Calcium transport via ABC system (EC 3.6.3.8), encoded by WP_021069240.1.
- 4 H+ [cytosol] + 0.5 O2 [periplasm] + 2 Ferrocytochrome c6 [periplasm] → 2 H+ [periplasm] + H2O [periplasm] + 2 Ferricytochrome c6 [periplasm]. Cytochrome c oxidase, synechocystis (2 protons), no gene assigned.
- Ubiquinone-8 [cytosol] + D-Glucose [periplasm] + H2O [periplasm] → Ubiquinol-8 [cytosol] + D-Gluconate [periplasm] + H+ [periplasm]. Glucose dehydrogenase (ubiquinone-8 as acceptor) (periplasm), encoded by WP_021068371.1.
- L-Lactate + Ubiquinone-8 → Pyruvate + Ubiquinol-8 in the cytosol. L-Lactate dehydrogenase (ubiquinone) (EC 1.1.2.3), encoded by WP_021069373.1 and WP_021070096.1 and WP_021071423.1.
- H+ + Nicotinamide adenine dinucleotide - reduced + Ubiquinone-8 → Nicotinamide adenine dinucleotide + Ubiquinol-8 in the cytosol. NADH dehydrogenase (ubiquinone-8 ), encoded by WP_021068742.1 or WP_021069939.1.
- Nicotinamide adenine dinucleotide + Nicotinamide adenine dinucleotide phosphate - reduced → Nicotinamide adenine dinucleotide - reduced + Nicotinamide adenine dinucleotide phosphate in the cytosol. NAD transhydrogenase (EC 1.6.1.3), encoded by WP_051146146.1.
- H+ + Nicotinamide adenine dinucleotide phosphate - reduced + Ubiquinone → Nicotinamide adenine dinucleotide phosphate + Ubiquinol in the cytosol. QRr, encoded by WP_031302087.1.
- H+ + Nicotinamide adenine dinucleotide phosphate - reduced + Oxidized thioredoxin → Nicotinamide adenine dinucleotide phosphate + Reduced thioredoxin in the cytosol. Thioredoxin reductase (NADPH) (EC 1.8.1.9), encoded by WP_021069626.1 or WP_021069941.1 or WP_021070559.1 or WP_021070648.1 or WP_081643061.1 or WP_081643173.1 or (WP_021070119.1 and WP_021070648.1) or (WP_021070648.1 and WP_021071716.1) or (WP_021070648.1 and WP_081643173.1).
- L-Lactate + Menaquinone 8 → Menaquinol 8 + Pyruvate in the cytosol. L-Lactate dehydrogenase (menaquinone) (EC 1.1.2.3), encoded by WP_021069373.1 and WP_021070096.1 and WP_021071423.1.
- Menaquinol 8 [cytosol] + 2 H+ [periplasm] + Thiosulfate [periplasm] → 2 H+ [cytosol] + Menaquinone 8 [cytosol] + Hydrogen sulfide [periplasm] + Sulfite [periplasm]. Thiosulfate Dehydrogenase menaquinone 8  periplasm, no gene assigned.

Genes: WP_021069240.1, WP_021068371.1, WP_021069373.1, WP_021070096.1, WP_021071423.1, WP_021068742.1, WP_021069939.1, WP_051146146.1, WP_031302087.1, WP_021069626.1, WP_021069941.1, WP_021070559.1, WP_021070648.1, WP_081643061.1, WP_081643173.1, WP_021070119.1, WP_021071716.1